Polypeptide chain elongation in Gimesia panareensis

Class: Protein biosynthesis. Proteins placed by automatic annotation (unreviewed entries).

Other members. Genes: efp (Enr10x_18580, A0A517Q4J9)
